# Carbon fixation pathways in prokaryotes - Sphingomonas degradans CJ20
KEGG pathway sder00720
Organism: Sphingomonas degradans CJ20
Projected from a reference pathway through KEGG orthologs, so not all of it need apply to this organism.
Only part of this genome's gene assignments is listed here.
Class: Metabolism > Energy metabolism

Reactions:
- Acetyl-CoA => Malonyl-CoA. ATP + Acetyl-CoA + HCO3- <=> ADP + Orthophosphate + Malonyl-CoA (R00742, EC 6.4.1.2). Catalysed by acetyl-CoA carboxylase, biotin carboxylase subunit: accC (ACG3SL_13835).
- (R)-Methylmalonyl-CoA <=> Succinyl-CoA (R00833, EC 5.4.99.2). Catalysed by methylmalonyl-CoA mutase: scpA (ACG3SL_09070).
- Fumarate <=> (S)-Malate. (S)-Malate <=> Fumarate + H2O (R01082, EC 4.2.1.2). Catalysed by fumarate hydratase, class II: fumC (ACG3SL_14615).
- Succinate => Succinyl-CoA. ATP + Succinate + CoA <=> ADP + Orthophosphate + Succinyl-CoA (R00405, EC 6.2.1.5). Catalysed by succinyl-CoA synthetase alpha subunit: sucD (ACG3SL_00655); succinyl-CoA synthetase beta subunit: sucC (ACG3SL_19275).
- Acetate => Acetyl-CoA. ATP + Acetate + CoA <=> AMP + Diphosphate + Acetyl-CoA (R00235, EC 6.2.1.1). Catalysed by acetyl-CoA synthetase: acs (ACG3SL_00790).
